MapMan bin: Protein homeostasis > ubiquitin-proteasome system > ubiquitin-fold protein conjugation > ubiquitin conjugation (ubiquitylation) > ubiquitin-ligase E3 activities > RING-domain E3 ligase activities > E3 ubiquitin ligase (PIR)
Species: Medicago truncatula
Database: MapMan bin assignment (PLAZA 5.0)
Identifier: 19.2.2.1.4.3.7
Parent bin: Protein homeostasis > ubiquitin-proteasome system > ubiquitin-fold protein conjugation > ubiquitin conjugation (ubiquitylation) > ubiquitin-ligase E3 activities > RING-domain E3 ligase activities

Genes assigned to this bin (4):
Medtr4g114950, Medtr2g020870, Medtr1g089740, Medtr4g098560
